Metabolic network rhea_HUMAN of Homo sapiens (Human): one group of reactions.

- membrane dipeptidase: leukotriene E4 + glycine <=> leukotriene D4 + H2O [generic compartment 1]. Genes: DPEP1 or DPEP2
- Xaa-Arg dipeptidase: beta-alanyl-L-lysine + H2O <=> L-lysine + beta-alanine [generic compartment 1]. Genes: PM20D2
- cytosol non-specific dipeptidase: L-alanine + L-histidine <=> L-alanyl-L-histidine + H2O [generic compartment 1]. Genes: CNDP1
- L-histidine + glycine <=> glycyl-L-histidine + H2O [generic compartment 1]. Genes: CNDP1
- peptidyl-dipeptidase A: angiotensin I + H2O <=> L-histidyl-L-leucine + angiotensin II [generic compartment 1]. Genes: ACE
- peptidyl-dipeptidase A: Leu-enkephalin + H2O <=> L-tyrosylglycylglycine + L-phenylalanyl-L-leucine [generic compartment 1]. Genes: ACE
- Met-enkephalin + H2O <=> L-phenylalanyl-L-methionine + L-tyrosylglycylglycine [generic compartment 1]. Genes: ACE
- beta-Ala-His dipeptidase: L-histidine + beta-alanine <=> carnosine + H2O [generic compartment 1]. Genes: CNDP1
- beta-Ala-His dipeptidase: beta-alanine + N(pros)-methyl-L-histidine <=> anserine + H2O [generic compartment 1]. Genes: CNDP1
- membrane dipeptidase: 2 an L-alpha-amino acid <=> an L-aminoacyl-L-amino acid + H2O [generic compartment 1]. Genes: DPEP1 or DPEP2
- tubulinyl-Tyr carboxypeptidase: C-terminal L-alpha-aminoacyl-L-glutamyl-L-glutamyl-L-tyrosyl-[tubulin] + H2O <=> C-terminal L-alpha-aminoacyl-L-glutamyl-L-glutamyl-[tubulin] + L-tyrosine [generic compartment 1]. Genes: MATCAP1 or VASH1 or VASH2
- Xaa-Arg dipeptidase: beta-alanine + L-ornithine <=> beta-alanyl-L-ornithine + H2O [generic compartment 1]. Genes: PM20D2
- Xaa-Arg dipeptidase: L-lysine + 4-aminobutanoate <=> N(2)-(4-aminobutanoyl)-L-lysine + H2O [generic compartment 1]. Genes: PM20D2
- Xaa-Arg dipeptidase: 4-aminobutanoate + L-ornithine <=> N(2)-(4-aminobutanoyl)-L-ornithine + H2O [generic compartment 1]. Genes: PM20D2
- Xaa-Arg dipeptidase: 4-aminobutanoate + L-arginine <=> N(2)-(4-aminobutanoyl)-L-arginine + H2O [generic compartment 1]. Genes: PM20D2
- cysteinylglycine-S-conjugate dipeptidase: an S-substituted L-cysteinylglycine + H2O <=> glycine + an S-substituted L-cysteine [generic compartment 1]. Genes: LAP3
- cysteinylglycine-S-conjugate dipeptidase: S-benzyl-L-cysteine + glycine <=> S-benzyl-L-cysteinylglycine + H2O [generic compartment 1]. Genes: LAP3
- tubulin-glutamate carboxypeptidase: C-terminal L-alpha-aminoacyl-L-glutamyl-L-glutamyl-[tubulin] + H2O <=> C-terminal L-alpha-aminoacyl-L-glutamyl-[tubulin] + L-glutamate [generic compartment 1]. Genes: AGTPBP1 or AGBL1 or AGBL5 or AGBL4
- tubulin-glutamate carboxypeptidase: C-terminal L-alpha-aminoacyl-L-glutamyl-[tubulin] + H2O <=> C-terminal L-alpha-aminoacyl-[tubulin] + L-glutamate [generic compartment 1]. Genes: AGBL5
- angiotensin-converting enzyme 2: angiotensin-(1-7) + L-phenylalanine <=> angiotensin II + H2O [generic compartment 1]. Genes: ACE2
- Xaa-Pro dipeptidase: L-proline + an L-alpha-amino acid <=> Xaa-L-Pro dipeptide + H2O [generic compartment 1]. Genes: PEPD
- beta-Ala-His dipeptidase: L-histidine + 4-aminobutanoate <=> L-homocarnosine + H2O [generic compartment 1]. Genes: CNDP1
- L-cysteinylglycine + H2O <=> glycine + L-cysteine [generic compartment 1]. Genes: LAP3 or CNDP2

Group: Hydrolases: acting on peptide bonds (peptidases) (EC 3.4)
